Entner-Doudoroff pathway in Serratia odorifera DSM 4582

Class: Carbohydrate metabolism. Proteins placed by automatic annotation (unreviewed entries).

Member: phosphogluconate dehydratase (EC 4.2.1.12). Genes: edd (HMPREF0758_1686, D4E0I6)
  6-phospho-D-gluconate = 2-dehydro-3-deoxy-6-phospho-D-gluconate + H2O [RHEA:17277]
